# L-Cysteine Degradation (SMP0502916)

Organism: Hafnia alvei ATCC 51873
Category: Metabolite Pathway / Metabolic
Propagated by homology from SMP0002122

## Summary
The degradation of cysteine starts with L-cysteine reacting with l-cysteine desulfhydrase resulting in the release of a hydrogen sulfide, a hydrogen ion and a a 2-aminoprop-2-enoate. The latter compound in turn reacts spontaneously to form a 2-iminopropanoate. This compound in turn reacts spontaneously with water and a hydrogen ion resulting in the release of ammonium and pyruvate.

## Reactions among these elements
1. 2-aminoprop-2-enoate => 2-iminopropanoate
2. 2-iminopropanoate + Water + Hydrogen Ion => Ammonium + Pyruvic acid

## Genes in the diagram
HMPREF0454_02802

## Compounds and other labels in the diagram
2-aminoprop-2-enoate; 2-iminopropanoate; Ammonium; Hydrogen Ion; Hydrogen sulfide; L-Cysteine; Pyruvic acid; Water